Organism: Callithrix jacchus. Proteins placed by automatic annotation (unreviewed entries).

Member: N-acetylglucosaminylphosphatidylinositol deacetylase (EC 3.5.1.89). Genes: ENSCJAG00000012025.5 (A0A2R8ND72)
  a 6-(N-acetyl-alpha-D-glucosaminyl)-1-(1,2-diacyl-sn-glycero-3-phospho)-1D-myo-inositol + H2O = a 6-(alpha-D-glucosaminyl)-1-(1,2-diacyl-sn-glycero-3-phospho)-1D-myo-inositol + acetate [RHEA:11660]
Member: phosphatidylinositol N-acetylglucosaminyltransferase (EC 2.4.1.198). Genes: PIGA (F6PQV9)
  a 1,2-diacyl-sn-glycero-3-phospho-(1D-myo-inositol) + UDP-N-acetyl-alpha-D-glucosamine = a 6-(N-acetyl-alpha-D-glucosaminyl)-1-(1,2-diacyl-sn-glycero-3-phospho)-1D-myo-inositol + UDP + H(+) [RHEA:14789]
Other members. Genes: ENSCJAG00000013676.5 (F6QMT2), PIGU (F6R9S3), PIGK (F6TXT2), ENSCJAG00000000680.3 (F6UXP3), PIGP (F6WQP5), ENSCJAG00000012025.5 (F6YBD3), PIGO (F7B519), PIGN (F7D1S0), PIGG (F7H9S8), ENSCJAG00000023386.4 (F7HF67), PIGC (F7HL53), PIGM (F7HX28), PIGH (U3CIG1), PIGV (U3DAR7), PIGS (U3DHJ8), PIGW (U3DL47), PIGF (U3DM45), PIGA (U3F4S7), ENSCJAG00000042636.3 (A0A2R8PJU6)

Pathway: glycosylphosphatidylinositol-anchor biosynthesis (glycolipid biosynthesis) in Callithrix jacchus.
